# Bacterial chemotaxis - Vreelandella olivaria
KEGG pathway hol02030
Organism: Vreelandella olivaria (Prokaryotes > Bacteria > other Gammaproteobacteria > Vreelandella)
Genes are placed on KEGG's reference pathway by orthology. The organism may not use every step.
Class: Cellular Processes > Cell motility

Chemotaxis is the process by which cells sense chemical gradients in their environment and then move towards more favorable conditions. In chemotaxis, events at the receptors control autophosphorylation of the CheA histidine kinase, and the phosphohistidine is the substrate for the response regulator CheY, which catalyzes the transfer of the phosphoryl group to a conserved aspartate. The resulting CheY-P can interact with the switch mechanism in the motor. This interaction causes a change in behavior, such as in direction or speed of rotation of flagella.

## Interactions and regulation (reference wiring, genes placed by orthology)
- Key: -> activation, -| inhibition, => induced expression, =| repressed expression, --- binding, -+- dissociation, ..> indirect effect, -/- lost interaction, ... state change.
- cheA/HORIV_60780 [cheA] -> cheY/HORIV_68120 [cheY]; HORIV_01380 [cheB]/HORIV_60740 [cheB] (phosphorylation)
- HORIV_01380 [cheB]/HORIV_60740 [cheB] -> cheD_1 group (cheD_1, cheD_2, HORIV_24500 [mcp], HORIV_21500 [mcp], HORIV_20170 [mcp], HORIV_57510 [mcp], HORIV_65210 [mcp], HORIV_52320 [mcp], HORIV_47830 [mcp], HORIV_60700 [mcp], HORIV_68810 [mcp], HORIV_69290 [mcp], HORIV_70360 [mcp], HORIV_34350 [mcp], HORIV_43240 [tsr], HORIV_15800 [tsr], HORIV_47840 [tsr]); HORIV_01330 [aer] (demethylation, inhibition)
- HORIV_01330 [aer] -> the complex of HORIV_01300 [cheW]/HORIV_60820 [cheW] + cheA/HORIV_60780 [cheA]
- cheD_1 group -> the complex of HORIV_01300 [cheW]/HORIV_60820 [cheW] + cheA/HORIV_60780 [cheA]
- cheY/HORIV_68120 [cheY] ..> the complex of fliN + fliG
- the complex of fliN + fliG ..> the complex of motA-1/HORIV_18130 [motA]/HORIV_01270 [motA] + pomB/HORIV_01280 [motB]/HORIV_21410 [motB]
- cheR/HORIV_60760 [cheR] -> cheD_1 group; HORIV_01330 [aer] (methylation, inhibition)
- HORIV_01430 [cheZ]/HORIV_68590 [cheZ] -| cheY/HORIV_68120 [cheY] (dephosphorylation)
- fliN -| cheY/HORIV_68120 [cheY] (dephosphorylation)
- Maltose -> malE
- D-Ribose -> HORIV_59040 [rbsB]
- Serine -> cheD_2 group (cheD_1, cheD_2, HORIV_43240 [tsr], HORIV_15800 [tsr], HORIV_47840 [tsr])
- cheD_2 group -> the complex of HORIV_01300 [cheW]/HORIV_60820 [cheW] + cheA/HORIV_60780 [cheA]

## Genes
- HORIV_24500: hypothetical protein [K03406]
- HORIV_21500: hypothetical protein [K03406]
- HORIV_20170: hypothetical protein [K03406]
- HORIV_57510: methyl-accepting chemotaxis protein [K03406]
- HORIV_65210: methyl-accepting chemotaxis protein [K03406]
- HORIV_52320: hypothetical protein [K03406]
- HORIV_47830: hypothetical protein [K03406]
- HORIV_60700: hypothetical protein [K03406]
- HORIV_68810: hypothetical protein [K03406]
- HORIV_69290: hypothetical protein [K03406]
- HORIV_70360: methyl-accepting chemotaxis protein [K03406]
- HORIV_34350: chemotaxis transducer [K03406]
- HORIV_43240: hypothetical protein [K05874]
- HORIV_15800: hypothetical protein [K05874]
- HORIV_47840: hypothetical protein [K05874]
- cheD_1 (HORIV_61340): methyl-accepting chemotaxis protein I [K05874]
- cheD_2 (HORIV_61350): methyl-accepting chemotaxis protein I [K05874]
- HORIV_01330: hypothetical protein [K03776]
- malE (HORIV_41330): maltose ABC transporter substrate-binding protein MalE [K10108]
- HORIV_59040: hypothetical protein [K10439]
- cheA (HORIV_01290): chemotaxis protein CheA [K03407; EC 2.7.13.3]
- HORIV_60780: hypothetical protein [K03407; EC 2.7.13.3]
- HORIV_01300: chemotaxis protein CheW [K03408]
- HORIV_60820: hypothetical protein [K03408]
- cheY (HORIV_01420): two-component system response regulator [K03413]
- HORIV_68120: hypothetical protein [K03413]
- HORIV_01430: protein phosphatase CheZ [K03414]
- HORIV_68590: hypothetical protein [K03414]
- HORIV_01380: hypothetical protein [K03412; EC 3.1.1.61, 3.5.1.44]
- HORIV_60740: hypothetical protein [K03412; EC 3.1.1.61, 3.5.1.44]
- cheR (HORIV_01350): chemotaxis protein methyltransferase [K00575; EC 2.1.1.80]
- HORIV_60760: hypothetical protein [K00575; EC 2.1.1.80]
- fliG (HORIV_01140): flagellar motor switch protein FliG [K02410]
- fliN (HORIV_00990): flagellar motor switch protein FliN [K02417]
- HORIV_18130: flagellar motor protein PomA [K02556]
- HORIV_01270: flagellar motor protein MotA [K02556]
- motA-1 (HORIV_01550): chemotaxis protein MotA [K02556]
- pomB (HORIV_18140): flagellar motor protein MotB [K02557]
- HORIV_01280: hypothetical protein [K02557]
- HORIV_21410: hypothetical protein [K02557]
